2-oxosuberate biosynthesis in Candidatus Methanoperedens nitratireducens

Class: Organic acid metabolism. Proteins placed by automatic annotation (unreviewed entries).

Member: methanogen homoaconitase (EC 4.2.1.114). Genes: hacB (ANME2D_01549, A0A062UYY6), hacB (MNV_1060032, A0A284VIK4)
  (2R)-homocitrate = (2R,3S)-homoisocitrate [RHEA:32303]
